CDP-diacylglycerol biosynthesis in Pseudomonas cavernicola

Class: Phospholipid metabolism. Proteins placed by automatic annotation (unreviewed entries).

Sub-pathway: CDP-diacylglycerol from sn-glycerol 3-phosphate
Step 1 of 3: glycerol-3-phosphate 1-O-acyltransferase (EC 2.3.1.15). Genes: plsB (D3879_19340, A0A418XCH8)
  sn-glycerol 3-phosphate + an acyl-CoA = a 1-acyl-sn-glycero-3-phosphate + CoA [RHEA:15325]
Step 2 of 3: 1-acylglycerol-3-phosphate O-acyltransferase (EC 2.3.1.51). Genes: D3879_09355 (A0A418XLV7)
  a 1-acyl-sn-glycero-3-phosphate + an acyl-CoA = a 1,2-diacyl-sn-glycero-3-phosphate + CoA [RHEA:19709]
Step 3 of 3: phosphatidate cytidylyltransferase (EC 2.7.7.41). Genes: D3879_19210 (A0A418XCD0)
  a 1,2-diacyl-sn-glycero-3-phosphate + CTP + H(+) = a CDP-1,2-diacyl-sn-glycerol + diphosphate [RHEA:16229]
